Chorismate biosynthesis in Mucor circinelloides 1006PhL

Class: Metabolic intermediate biosynthesis. Proteins placed by automatic annotation (unreviewed entries).

Sub-pathway: chorismate from D-erythrose 4-phosphate and phosphoenolpyruvate
Step 1 of 7: 3-deoxy-7-phosphoheptulonate synthase (EC 2.5.1.54). Genes: HMPREF1544_05926 (S2K530)
  D-erythrose 4-phosphate + phosphoenolpyruvate + H2O = 7-phospho-2-dehydro-3-deoxy-D-arabino-heptonate + phosphate [RHEA:14717]
Step 6 of 7: 3-phosphoshikimate 1-carboxyvinyltransferase (EC 2.5.1.19); 3-dehydroquinate synthase (EC 4.2.3.4); 3-dehydroquinate dehydratase (EC 4.2.1.10); shikimate dehydrogenase (NADP(+)) (EC 1.1.1.25); shikimate kinase (EC 2.7.1.71). Genes: HMPREF1544_00415 (S2JQW8)
  3-phosphoshikimate + phosphoenolpyruvate = 5-O-(1-carboxyvinyl)-3-phosphoshikimate + phosphate [RHEA:21256]
  7-phospho-2-dehydro-3-deoxy-D-arabino-heptonate = 3-dehydroquinate + phosphate [RHEA:21968]
  3-dehydroquinate = 3-dehydroshikimate + H2O [RHEA:21096]
  shikimate + NADP(+) = 3-dehydroshikimate + NADPH + H(+) [RHEA:17737]
  shikimate + ATP = 3-phosphoshikimate + ADP + H(+) [RHEA:13121]
Step 7 of 7: chorismate synthase (EC 4.2.3.5). Genes: HMPREF1544_03857 (S2K2C1)
  5-O-(1-carboxyvinyl)-3-phosphoshikimate = chorismate + phosphate [RHEA:21020]
